Amino acid metabolism > biosynthesis > aspartate family > aspartate-derived amino acids > isoleucine > dihydroxy-acid dehydratase
Triticum turgidum, MapMan bin assignment (PLAZA 5.0)

Identifier: 4.1.2.2.8.5
Parent bin: Amino acid metabolism > biosynthesis > aspartate family > aspartate-derived amino acids > isoleucine

Genes assigned to this bin (2):
- TRITD7Av1G120520
- TRITD7Bv1G098890
